Glycine biosynthesis in Syntrophotalea acetylenivorans

Class: Amino-acid biosynthesis. Proteins placed by automatic annotation (unreviewed entries).

Sub-pathway: glycine from L-serine
Step 1 of 1: glycine hydroxymethyltransferase (EC 2.1.2.1). Genes: glyA (A7E78_01855, A0A1L3GL95)
  (6R)-5,10-methylene-5,6,7,8-tetrahydrofolate + glycine + H2O = (6S)-5,6,7,8-tetrahydrofolate + L-serine [RHEA:15481]
